Organism: Gallaecimonas pentaromativorans. Proteins placed by automatic annotation (unreviewed entries).

Sub-pathway: L-glutamate from L-proline
Step 2 of 2: L-glutamate gamma-semialdehyde dehydrogenase (EC 1.2.1.88); proline dehydrogenase (EC 1.5.5.2). Genes: EDC28_103350 (A0A3N1PW36)
  L-glutamate 5-semialdehyde + NAD(+) + H2O = L-glutamate + NADH + 2 H(+) [RHEA:30235]
  L-proline + a quinone = (S)-1-pyrroline-5-carboxylate + a quinol + H(+) [RHEA:23784]

Pathway: L-proline degradation into L-glutamate (amino-acid degradation) in Gallaecimonas pentaromativorans.
